# Naphthalene degradation - Pectobacterium actinidiae
KEGG pathway pacb00626
Organism: Pectobacterium actinidiae (Prokaryotes > Bacteria > Enterobacteria > Pectobacterium)
Derived from the reference map by orthology, which does not show that the pathway is active here.
Class: Metabolism > Xenobiotics biodegradation and metabolism

Reactions:
  1-Hydroxymethylnaphthalene => 1-Naphthaldehyde. 1-Hydroxymethylnaphthalene + NAD+ <=> 1-Naphthaldehyde + NADH + H+ (R06917, EC 1.1.1.1). Catalysed by S-(hydroxymethyl)glutathione dehydrogenase / alcohol dehydrogenase: M9782_10810; acetaldehyde dehydrogenase / alcohol dehydrogenase: adhE (M9782_12475); alcohol dehydrogenase, propanol-preferring: adhP (M9782_17545), adhP (M9782_19225).
  (2-Naphthyl)methanol => 2-Naphthaldehyde. (2-Naphthyl)methanol + NAD+ <=> 2-Naphthaldehyde + NADH + H+ (R06927, EC 1.1.1.1). Catalysed by S-(hydroxymethyl)glutathione dehydrogenase / alcohol dehydrogenase: M9782_10810; acetaldehyde dehydrogenase / alcohol dehydrogenase: adhE; alcohol dehydrogenase, propanol-preferring: adhP.
